L-serine biosynthesis in Pontibaca methylaminivorans

Class: Amino-acid biosynthesis. Proteins placed by automatic annotation (unreviewed entries).

Sub-pathway: L-serine from 3-phospho-D-glycerate
Step 2 of 3: phosphoserine transaminase (EC 2.6.1.52). Genes: SAMN05421849_1437 (A0A1R3WSB4)
  O-phospho-L-serine + 2-oxoglutarate = 3-phosphooxypyruvate + L-glutamate [RHEA:14329]
